AGORA2 Actinobacillus pleuropneumoniae serovar 9 str CVJ13261: Drug metabolism
Organism: Actinobacillus pleuropneumoniae serovar 9 str CVJ13261
5 reactions and 3 genes.

- Chloramphenicol + H+ + NADPH <-> H2O + NADP+ + Nitrosochloramphenicol in the cytosol. Chloramphenicol Microbiota nitroreduction, encoded by 754258.3.1333.peg or 754258.3.670.peg.
- Clonazepam + 3 H+ + 3 NADPH <-> 7-Aminoclonazepam + 2 H2O + 3 NADP+ in the cytosol. Clonazepam Microbiota nitroreduction, encoded by 754258.3.1333.peg or 754258.3.670.peg.
- 5-Fluorocytosine + H2O + H+ -> 5-Fluorouracil + Ammonium in the cytosol. Cytosine Deaminase (5-Fluorocytosine), encoded by 754258.3.199.peg.
- 3 H+ + 3 NADPH + Nitrazepam, Benzalin, Neozepam <-> 7-Amino Nitrozepam + 2 H2O + 3 NADP+ in the cytosol. Nitrazepam Microbiota nitroreduction, encoded by 754258.3.1333.peg or 754258.3.670.peg.
- 2 H+ [periplasm] + NADH [cytosol] + NADP+ [cytosol] -> 2 H+ [cytosol] + NAD+ [cytosol] + NADPH [cytosol]. NAD(P) transhydrogenase, periplasmatic (EC 1.6.1.1), no gene assigned.